RNA biosynthesis > organelle machinery > RNA polymerase activities > plastid-encoded RNA polymerase (PEP) complex > essential co-factor components
Brassica oleracea, MapMan bin assignment (PLAZA 5.0)

Identifier: 15.6.1.2.2
Parent bin: RNA biosynthesis > organelle machinery > RNA polymerase activities > plastid-encoded RNA polymerase (PEP) complex
Child terms with annotated genes: RNA biosynthesis > organelle machinery > RNA polymerase activities > plastid-encoded RNA polymerase (PEP) complex > essential co-factor components > component PAP10/TrxZ (2); RNA biosynthesis > organelle machinery > RNA polymerase activities > plastid-encoded RNA polymerase (PEP) complex > essential co-factor components > component PAP11/MURE (1); RNA biosynthesis > organelle machinery > RNA polymerase activities > plastid-encoded RNA polymerase (PEP) complex > essential co-factor components > component FLN2 (1); RNA biosynthesis > organelle machinery > RNA polymerase activities > plastid-encoded RNA polymerase (PEP) complex > essential co-factor components > component PAP2/TAC2 (1); RNA biosynthesis > organelle machinery > RNA polymerase activities > plastid-encoded RNA polymerase (PEP) complex > essential co-factor components > component PAP3/TAC10 (1); RNA biosynthesis > organelle machinery > RNA polymerase activities > plastid-encoded RNA polymerase (PEP) complex > essential co-factor components > component PAP4/FSD3 (2); RNA biosynthesis > organelle machinery > RNA polymerase activities > plastid-encoded RNA polymerase (PEP) complex > essential co-factor components > component PAP5/TAC12 (1); RNA biosynthesis > organelle machinery > RNA polymerase activities > plastid-encoded RNA polymerase (PEP) complex > essential co-factor components > component PAP6/FLN1 (1); RNA biosynthesis > organelle machinery > RNA polymerase activities > plastid-encoded RNA polymerase (PEP) complex > essential co-factor components > component PAP7/TAC14 (1); RNA biosynthesis > organelle machinery > RNA polymerase activities > plastid-encoded RNA polymerase (PEP) complex > essential co-factor components > component PAP8/TAC6 (3); RNA biosynthesis > organelle machinery > RNA polymerase activities > plastid-encoded RNA polymerase (PEP) complex > essential co-factor components > component PAP9/FSD2 (1)

RNA biosynthesis > organelle machinery > RNA polymerase activities > plastid-encoded RNA polymerase (PEP) complex > essential co-factor components > component PAP10/TrxZ (2):
BolC1t05590H, BolC5t34710H

RNA biosynthesis > organelle machinery > RNA polymerase activities > plastid-encoded RNA polymerase (PEP) complex > essential co-factor components > component PAP11/MURE (1):
BolC9t54561H

RNA biosynthesis > organelle machinery > RNA polymerase activities > plastid-encoded RNA polymerase (PEP) complex > essential co-factor components > component FLN2 (1):
BolC6t39361H

RNA biosynthesis > organelle machinery > RNA polymerase activities > plastid-encoded RNA polymerase (PEP) complex > essential co-factor components > component PAP2/TAC2 (1):
- BolC6t39922H

RNA biosynthesis > organelle machinery > RNA polymerase activities > plastid-encoded RNA polymerase (PEP) complex > essential co-factor components > component PAP3/TAC10 (1):
BolC1t03137H

RNA biosynthesis > organelle machinery > RNA polymerase activities > plastid-encoded RNA polymerase (PEP) complex > essential co-factor components > component PAP4/FSD3 (2):
BolC7t44948H, BolC9t53697H

RNA biosynthesis > organelle machinery > RNA polymerase activities > plastid-encoded RNA polymerase (PEP) complex > essential co-factor components > component PAP5/TAC12 (1):
BolC4t23002H

RNA biosynthesis > organelle machinery > RNA polymerase activities > plastid-encoded RNA polymerase (PEP) complex > essential co-factor components > component PAP6/FLN1 (1):
BolC8t50535H

RNA biosynthesis > organelle machinery > RNA polymerase activities > plastid-encoded RNA polymerase (PEP) complex > essential co-factor components > component PAP7/TAC14 (1):
BolC3t20561H

RNA biosynthesis > organelle machinery > RNA polymerase activities > plastid-encoded RNA polymerase (PEP) complex > essential co-factor components > component PAP8/TAC6 (3):
BolC5t30757H, BolC5t30909H, BolC8t49731H

RNA biosynthesis > organelle machinery > RNA polymerase activities > plastid-encoded RNA polymerase (PEP) complex > essential co-factor components > component PAP9/FSD2 (1):
- BolC3t14310H
